Lysine biosynthesis in Lacimicrobium alkaliphilum YelD216

Genome GCF_001466725.1 (Gammaproteobacteria); 11 of 12 orthologous groups present.

- MetL1, Aspartate kinase (COG0527; EC 2.7.2.4): AT746_RS15965 (WP_062482269.1, 817 aa), AT746_RS19505 (WP_062483785.1, 449 aa)
- Asd, Aspartate-semialdehyde dehydrogenase (COG0136; EC 1.2.1.11): AT746_RS05145 (WP_062483979.1, 338 aa)
- DapA, 4-hydroxy-tetrahydrodipicolinate synthase (COG0329; EC 4.3.3.7): AT746_RS09375 (WP_062479620.1, 293 aa)
- DapB, 4-hydroxy-tetrahydrodipicolinate reductase (COG0289; EC 1.17.1.8): AT746_RS07850 (WP_062478746.1, 266 aa)
- DapD, Tetrahydrodipicolinate N-succinyltransferase (COG2171; EC 2.3.1.117): AT746_RS05355 (WP_062477496.1, 272 aa)
- AbgB, N-acetyldiaminopimelate deacetylase (COG1473; EC 3.5.1.47): AT746_RS00675 (WP_062475006.1, 427 aa)
- DapF, Diaminopimelate epimerase (COG0253; EC 5.1.1.7): AT746_RS19400 (WP_062483753.1, 276 aa)
- LysA, Diaminopimelate decarboxylase (COG0019; EC 4.1.1.20): AT746_RS13325 (WP_197414259.1, 411 aa), AT746_RS16460 (WP_156413721.1, 378 aa), AT746_RS19405 (WP_062483755.1, 416 aa)
- ARO8, 2-aminoadipate aminotransferase (COG1167; EC 2.6.1.39): AT746_RS01835 (WP_062475650.1, 486 aa), AT746_RS03570 (WP_062476535.1, 483 aa), AT746_RS07385 (WP_062478511.1, 482 aa), AT746_RS15715 (WP_082633419.1, 602 aa)
- LysX, LysW-2-aminoadipate ligase (COG0189; EC 6.3.2.43): AT746_RS00605 (WP_062474968.1, 301 aa), AT746_RS04590 (WP_062477079.1, 299 aa), AT746_RS10235 (WP_062479984.1, 488 aa), AT746_RS15825 (WP_062482193.1, 314 aa)
- Saccharopine reductase, EC 1.5.1.10 (COG1748): AT746_RS16455 (WP_062482548.1, 400 aa)
Not found in this genome: Lys2b (COG3320)
